Organism: Thiothrix nivea DSM 5205. Proteins placed by automatic annotation (unreviewed entries).

Sub-pathway: oxaloacetate from (S)-malate (quinone route)
Step 1 of 1: malate dehydrogenase (quinone) (EC 1.1.5.4). Genes: mqo (Thini_3525, A0A656HI31)
  (S)-malate + a quinone = a quinol + oxaloacetate [RHEA:46012]

Sub-pathway: isocitrate from oxaloacetate
Step 1 of 2: citrate synthase (unknown stereospecificity) (EC 2.3.3.16); citrate (Si)-synthase (EC 2.3.3.1). Genes: Thini_0360 (A0A656HDA4)
  oxaloacetate + acetyl-CoA + H2O = citrate + CoA + H(+) [RHEA:16845]
Step 1 of 2: citrate synthase (unknown stereospecificity) (EC 2.3.3.16); citrate (Si)-synthase (EC 2.3.3.1); 2-methylcitrate synthase (EC 2.3.3.5). Genes: Thini_0372 (A0A656HDB4)
  oxaloacetate + acetyl-CoA + H2O = citrate + CoA + H(+) [RHEA:16845]
  propanoyl-CoA + oxaloacetate + H2O = (2S,3S)-2-methylcitrate + CoA + H(+) [RHEA:23780]
Step 2 of 2: aconitate hydratase (EC 4.2.1.3); 2-methylisocitrate dehydratase (EC 4.2.1.99). Genes: Thini_0361 (A0A656HC65)
  citrate = D-threo-isocitrate [RHEA:10336]
  (2S,3R)-3-hydroxybutane-1,2,3-tricarboxylate = 2-methyl-cis-aconitate + H2O [RHEA:17941]

Sub-pathway: succinate from succinyl-CoA (ligase route)
Step 1 of 1: succinate--CoA ligase (ADP-forming) (EC 6.2.1.5); succinate--CoA ligase (GDP-forming) (EC 6.2.1.4). Genes: sucC (Thini_0358, A0A656HA35), sucD (Thini_0359, A0A656HAV6)
  succinate + ATP + CoA = succinyl-CoA + ADP + phosphate [RHEA:17661]
  GTP + succinate + CoA = succinyl-CoA + GDP + phosphate [RHEA:22120]

Sub-pathway: fumarate from succinate (eukaryal route)
Step 1 of 1: succinate dehydrogenase (EC 1.3.5.1). Genes: Thini_0310 (A0A656H939)
  a quinone + succinate = fumarate + a quinol [RHEA:40523]

Not placed at a step:
Other members. Genes: Thini_0309 (A0A656H9V3), Thini_3629 (A0A656HJA2)

Pathway: tricarboxylic acid cycle (carbohydrate metabolism) in Thiothrix nivea DSM 5205.
